Pathway: Quorum sensing - Polymorphobacter sp. PAMC 29334
KEGG pathway poq02024
Organism: Polymorphobacter sp. PAMC 29334 (Prokaryotes > Bacteria > Alphaproteobacteria > Polymorphobacter)
Derived from the reference map by orthology, which does not show that the pathway is active here.
Only part of this genome's gene assignments is listed here.
Class: Cellular Processes > Cellular community - prokaryotes

Genes
- ribA (KZX46_06940): GTP cyclohydrolase II [K01497; EC 3.5.4.25]
- KZX46_17445: 3-deoxy-7-phosphoheptulonate synthase [K01626; EC 2.5.1.54]
- KZX46_14665: anthranilate synthase component I [K01657; EC 4.1.3.27]
- KZX46_14645: anthranilate synthase component II [K01658; EC 4.1.3.27]
- KZX46_15500: ATP-binding cassette domain-containing protein [K02032]
- secA (KZX46_19790): preprotein translocase subunit SecA [K03070; EC 7.4.2.8]
- secB (KZX46_08150): preprotein translocase subunit SecB [K03071]
- secE (KZX46_19270): preprotein translocase subunit SecE [K03073]
- secG (KZX46_14690): preprotein translocase subunit SecG [K03075]
- secY (KZX46_19655): preprotein translocase subunit SecY [K03076]
- ffh (KZX46_10135): signal recognition particle subunit SRP54 [K03106; EC 3.6.5.4]
- ftsY (KZX46_10290): fused signal recognition particle receptor [K03110]
- yajC (KZX46_11165): preprotein translocase subunit YajC [K03210]
- yidC (KZX46_04650): YidC/Oxa1 family membrane protein insertase [K03217]
- hfq (KZX46_15705): host factor-I protein [K03666]
- ribD (KZX46_18095): diaminohydroxyphosphoribosylaminopyrimidine deaminase / 5-amino-6-(5-phosphoribosylamino)uracil reductase [K11752; EC 3.5.4.26, 1.1.1.193]
